Vesicle trafficking > post-Golgi trafficking > vesicle tethering > RAB-GTPase activities > E-class RAB GTPase
Brassica napus, MapMan bin assignment (PLAZA 5.0)

Identifier: 22.3.4.1.5
Parent bin: Vesicle trafficking > post-Golgi trafficking > vesicle tethering > RAB-GTPase activities

Genes assigned to this bin (21):
- A01p26410
- A03p01210
- A03p11440
- A03p11460
- A04p05990
- A05p39140
- A06p21110
- A06p26930
- A07p21760
- A09p46620
- A10p17090
- C01p33520
- C03p01550
- C03p13240
- C03p67200
- C03p70310
- C04p38930
- C05p58160
- C06p21570
- C08p28940
- C09p52360
